# KEGG_PHOSPHATIDATE_CYTIDYLYLTRANSFERASE

Organism: Populus trichocarpa
Source: PlantGSEA

phosphatidate cytidylyltransferase

Genes (1):
Potri.004G001200
